Organism: Halorubrum tebenquichense DSM 14210. Proteins placed by automatic annotation (unreviewed entries).

Member: GTP cyclohydrolase IV (EC 3.5.4.39). Genes: mptA (C472_13467, M0DFG4)
  GTP + H2O = 7,8-dihydroneopterin 2',3'-cyclic phosphate + formate + diphosphate + H(+) [RHEA:25860]

Pathway: 5,6,7,8-tetrahydromethanopterin biosynthesis (cofactor biosynthesis) in Halorubrum tebenquichense DSM 14210.
